A KEGG organism pathway
Organism: Pseudomonas moorei (Prokaryotes > Bacteria > other Gammaproteobacteria > Pseudomonas)
Projected from a reference pathway through KEGG orthologs, so not all of it need apply to this organism.

Reaction sequence 1 (genes listed for only part of it)
(1) L-Glutamate => 4-Aminobutanoate. Reaction R00261. No gene is listed for this step.
(2) 4-Aminobutanoate <=> Succinate semialdehyde. 4-Aminobutanoate + 2-Oxoglutarate <=> Succinate semialdehyde + L-Glutamate (R01648, EC 2.6.1.19). Catalysed by 4-aminobutyrate aminotransferase / (S)-3-amino-2-methylpropionate transaminase / 5-aminovalerate transaminase: PMm318_A22530; 5-aminovalerate/4-aminobutyrate aminotransferase: gabT (PMm318_A13510).
(3) Succinate semialdehyde => Succinate. Succinate semialdehyde + NAD+ + H2O <=> Succinate + NADH + H+ (R00713, EC 1.2.1.16). Catalysed by succinate-semialdehyde dehydrogenase / glutarate-semialdehyde dehydrogenase: gabD_1 (PMm318_A13500), gabD_2 (PMm318_A33320), gabD_3 (PMm318_A49630), PMm318_A49950. Alternatively: Succinate semialdehyde + NADP+ + H2O <=> Succinate + NADPH + H+ (R00714, EC 1.2.1.16, 1.2.1.79). Catalysed by succinate-semialdehyde dehydrogenase / glutarate-semialdehyde dehydrogenase: gabD_1, gabD_2, gabD_3, PMm318_A49950.

Reaction sequence 2 (genes listed for only part of it)
(1) Acetyl-CoA <=> Acetoacetyl-CoA. 2 Acetyl-CoA <=> CoA + Acetoacetyl-CoA (R00238, EC 2.3.1.9). Catalysed by acetyl-CoA C-acetyltransferase: PMm318_A03110, PMm318_A18310, PMm318_A32650, PMm318_A41310, PMm318_A53910, PMm318_A55020.
(2) Acetoacetyl-CoA + Acetyl-CoA => (S)-3-Hydroxy-3-methylglutaryl-CoA. Reaction R01978. No gene is listed for this step.
(3) (S)-3-Hydroxy-3-methylglutaryl-CoA => Acetoacetate + Acetyl-CoA. (S)-3-Hydroxy-3-methylglutaryl-CoA <=> Acetyl-CoA + Acetoacetate (R01360, EC 4.1.3.4). Catalysed by hydroxymethylglutaryl-CoA lyase: PMm318_A51790.
(4) Acetoacetate <=> (R)-3-Hydroxybutanoate. (R)-3-Hydroxybutanoate + NAD+ <=> Acetoacetate + NADH + H+ (R01361, EC 1.1.1.30). Catalysed by 3-hydroxybutyrate dehydrogenase: bdhA (PMm318_A39050).
(5) From the product of step 3: Acetoacetate => Acetone. Reaction R01366. No gene is listed for this step.

Further reactions
* Acetoacetate => Acetoacetyl-CoA. ATP + Acetoacetate + CoA <=> AMP + Diphosphate + Acetoacetyl-CoA (R01357, EC 6.2.1.16). Catalysed by acetoacetyl-CoA synthetase: PMm318_A39040.
* Succinate <=> Fumarate. Quinone + Succinate <=> Hydroquinone + Fumarate (R02164, EC 1.3.5.1). Catalysed by succinate dehydrogenase flavoprotein subunit: sdhA (PMm318_A56220); succinate dehydrogenase iron-sulfur subunit: PMm318_A56210; succinate dehydrogenase cytochrome b subunit: PMm318_A56240; succinate dehydrogenase membrane anchor subunit: sdhD (PMm318_A56230).
* Pyruvate => (S)-2-Acetolactate. (S)-2-Acetolactate + CO2 <=> 2 Pyruvate (R00226, EC 2.2.1.6). Catalysed by acetolactate synthase I/II/III large subunit: PMm318_A00660, PMm318_A03410, PMm318_A21340; acetolactate synthase I/III small subunit: ilvN (PMm318_A03400).
* (R)-Acetoin <=> (R,R)-Butane-2,3-diol. (R,R)-Butane-2,3-diol + NAD+ <=> (R)-Acetoin + NADH + H+ (R02946, EC 1.1.1.4). Catalysed by (R,R)-butanediol dehydrogenase / meso-butanediol dehydrogenase / diacetyl reductase: PMm318_A43400.
* Diacetyl => (R)-Acetoin. (R)-Acetoin + NAD+ <=> Diacetyl + NADH + H+ (R02855, EC 1.1.1.303). Catalysed by (R,R)-butanediol dehydrogenase / meso-butanediol dehydrogenase / diacetyl reductase: PMm318_A43400.
* Butanal => Butanoyl-CoA. Butanal + CoA + NAD+ <=> Butanoyl-CoA + NADH + H+ (R01172, EC 1.2.1.10, 1.2.1.87). Catalysed by acetaldehyde/propanal dehydrogenase: PMm318_A52880.
* Butanoyl-CoA => Crotonoyl-CoA. Butanoyl-CoA + FAD <=> FADH2 + Crotonoyl-CoA (R01175, EC 1.3.8.1). Catalysed by butyryl-CoA dehydrogenase: PMm318_A41320.
* Crotonoyl-CoA <=> (S)-3-Hydroxybutanoyl-CoA. (S)-3-Hydroxybutanoyl-CoA <=> Crotonoyl-CoA + H2O (R03026, EC 4.2.1.17). Catalysed by enoyl-CoA hydratase: PMm318_A41330, PMm318_A53740; 3-hydroxyacyl-CoA dehydrogenase / enoyl-CoA hydratase / 3-hydroxybutyryl-CoA epimerase: PMm318_A55010; 3-hydroxyacyl-CoA dehydrogenase / enoyl-CoA hydratase / 3-hydroxybutyryl-CoA epimerase / enoyl-CoA isomerase: fadB (PMm318_A29980).
* (S)-3-Hydroxybutanoyl-CoA <=> Acetoacetyl-CoA. (S)-3-Hydroxybutanoyl-CoA + NAD+ <=> Acetoacetyl-CoA + NADH + H+ (R01975, EC 1.1.1.35). Catalysed by 3-hydroxyacyl-CoA dehydrogenase / enoyl-CoA hydratase / 3-hydroxybutyryl-CoA epimerase: PMm318_A55010; 3-hydroxyacyl-CoA dehydrogenase / enoyl-CoA hydratase / 3-hydroxybutyryl-CoA epimerase / enoyl-CoA isomerase: fadB.
* (S)-3-Hydroxybutanoyl-CoA <=> Acetoacetyl-CoA. (S)-3-Hydroxybutanoyl-CoA + NADP+ <=> Acetoacetyl-CoA + NADPH + H+ (R01976, EC 1.1.1.157). Catalysed by 3-hydroxybutyryl-CoA dehydrogenase: PMm318_A31960, PMm318_A36630, PMm318_A53760.
* (S)-3-Hydroxybutanoyl-CoA <=> (R)-3-Hydroxybutanoyl-CoA (R03276, EC 5.1.2.3). Catalysed by 3-hydroxyacyl-CoA dehydrogenase / enoyl-CoA hydratase / 3-hydroxybutyryl-CoA epimerase: PMm318_A55010; 3-hydroxyacyl-CoA dehydrogenase / enoyl-CoA hydratase / 3-hydroxybutyryl-CoA epimerase / enoyl-CoA isomerase: fadB.
* (R)-3-Hydroxybutanoyl-CoA <=> Acetoacetyl-CoA. (R)-3-Hydroxybutanoyl-CoA + NADP+ <=> Acetoacetyl-CoA + NADPH + H+ (R01977, EC 1.1.1.36). Catalysed by acetoacetyl-CoA reductase: PMm318_A03100.
* (R)-3-Hydroxybutanoyl-CoA <=> Crotonoyl-CoA. (R)-3-Hydroxybutanoyl-CoA <=> Crotonoyl-CoA + H2O (R03027, EC 4.2.1.55). Catalysed by 3-hydroxybutyryl-CoA dehydratase: PMm318_A60200.
* (R)-3-Hydroxybutanoyl-CoA <=> Poly-beta-hydroxybutyrate. n (R)-3-Hydroxybutanoyl-CoA <=> Poly-beta-hydroxybutyrate + n CoA (R04254, EC 2.3.1.304). Catalysed by poly[(R)-3-hydroxyalkanoate] polymerase subunit PhaC: phaC_1 (PMm318_A03120), phaC_2 (PMm318_A15450), phaC_3 (PMm318_A15470), phaC_4 (PMm318_A36720).
* 4-Hydroxybutanoic acid <=> Succinate semialdehyde. 4-Hydroxybutanoic acid + NAD+ <=> Succinate semialdehyde + NADH + H+ (R01644, EC 1.1.1.61). Catalysed by 4-hydroxybutyrate dehydrogenase: PMm318_A43130.
* 2-Hydroxyglutarate <=> 2-Hydroxyglutaryl-CoA. Acetyl-CoA + 2-Hydroxyglutarate <=> Acetate + 2-Hydroxyglutaryl-CoA (R04000, EC 2.8.3.12). Catalysed by glutaconate CoA-transferase, subunit B: PMm318_A24470.
* Succinyl-CoA <=> Succinate. Succinyl-CoA + Acetate <=> Acetyl-CoA + Succinate (R10343, EC 2.8.3.18). Catalysed by succinyl-CoA:acetate CoA-transferase: PMm318_A13020.
* meso-2,3-Butanediol <=> (S)-Acetoin. meso-2,3-Butanediol + NAD+ <=> (S)-Acetoin + NADH + H+ (R10504, EC 1.1.1.-). Catalysed by (R,R)-butanediol dehydrogenase / meso-butanediol dehydrogenase / diacetyl reductase: PMm318_A43400.

Other genes on the map
* PMm318_A24460: CoA transferase subunit
* PMm318_A32670: CoA transferase subunit
* PMm318_A32660: CoA transferase subunit

The pathway described above: Butanoate metabolism - Pseudomonas moorei
KEGG pathway pmor00650
Class: Metabolism > Carbohydrate metabolism
